One subsystem of 2754695.3 (emmamglass/ProbioticsAndWomensHealth), a genome-scale metabolic model of Microvirga mediterraneensis: 19 reactions and 29 genes.
The model file names no subsystems; reactions are grouped by the subsystem or pathway that their identifiers have in BiGG, VMH, KEGG or MetaCyc, so a group may be only a fragment of its pathway.
Identifiers like hdi:HDIA_0884 are KEGG genes, often of other species, which seem to stand in for this genome's matching genes.

1. CDPglucose 4,6-hydro-lyase, EC 4.2.1.45
   CDP-glucose -> CDP-4-dehydro-6-deoxy-D-glucose + H2O  (cytosol)
   Genes: hdi:HDIA_0884

2. chitobiose N-acetylglucosaminohydrolase, EC 3.2.1.52
   Chitobiose + H2O <-> 2 N-Acetyl-beta-D-glucosamine  (cytosol)
   Genes: moc:BB934_23435 or mrub:DEO27_011505 or aak:AA2016_0161 or rbar:AWN76_000305

3. Udp-4-Deoxy-4-Formamido-L-Arabinose:Undecaprenyl-Phosphate 4-Deoxy-4-Formamido-L-Arabinosyltransferase, EC 2.4.2.-, 2.7.8.30
   UDP-L-Ara4FN + H+ + Undecaprenylphosphate <-> Undecaprenyl phosphate alpha-L-Ara4FN + UDP  (cytosol)
   Genes: gme:Gmet_0885

4. Atp:D-Glucosamine 6-Phosphotransferase, EC 2.7.1.1, 2.7.1.8
   GLUM + ATP <-> ADP + H+ + D-Glucosamine phosphate  (cytosol)
   Genes: moc:BB934_15105 or moc:BB934_15045

5. D-Glucosamine-6-Phosphate Aminohydrolase (Ketol Isomerizing), EC 3.5.99.6
   D-Glucosamine phosphate + H2O <-> NH3 + 6-O-phosphonato-beta-D-fructofuranose  (cytosol)
   Genes: moc:BB934_34330

6. N-Acetyl-D-glucosamine-6-phosphate amidohydrolase, EC 3.5.1.25
   N-Acetyl-D-glucosamine 6-phosphate + H2O <-> Acetate + D-Glucosamine phosphate  (cytosol)
   Genes: nda:Ndas_3714 or moc:BB934_15090 or moc:BB934_34340

7. Phosphoglucosamine Mutase, EC 5.4.2.10
   D-Glucosamine phosphate <-> D-Glucosamine1-phosphate  (cytosol)
   Genes: moc:BB934_08405

8. Glucosamine-1-Phosphate N-Acetyltransferase, EC 2.3.1.157
   D-Glucosamine1-phosphate + Acetyl-CoA -> CoA + H+ + N-Acetyl-D-glucosamine1-phosphate  (cytosol)
   Genes: moc:BB934_00840 or dat:HRM2_25130 or ltr:EVS81_13505

9. Udp-N-Acetylglucosamine Diphosphorylase, EC 2.7.7.23
   N-Acetyl-D-glucosamine1-phosphate + UTP <-> PPi + UDP-N-acetylglucosamine  (cytosol)
   Genes: moc:BB934_00840 or dat:HRM2_25130 or ltr:EVS81_13505

10. UDP-N-acetyl-D-glucosamine:NAD+ 6-oxidoreductase, EC 1.1.1.136
   UDP-N-acetylglucosamine + H2O + 2 NAD <-> UDP-N-acetyl-D-glucosaminouronate + 2 NADH + 3 H+  (cytosol)
   Genes: moc:BB934_05320

11. Phosphoenolpyruvate:Udp-N-Acetyl-D-Glucosamine 1-Carboxyvinyl-Transferase, EC 2.5.1.7
   UDP-N-acetylglucosamine + Phosphoenolpyruvate -> UDP-N-acetylglucosamine enolpyruvate + Phosphate  (cytosol)
   Genes: mpli:E1742_16830 or moc:BB934_07150 or muz:H4N58_10215

12. UDP-N-acetylmuramate:NADP+ oxidoreductase, EC 1.1.1.158, 1.3.1.98
   UDP-MurNAc + NADP <-> NADPH + H+ + UDP-N-acetylglucosamine enolpyruvate  (cytosol)
   Genes: moc:BB934_19080

13. UDP-N-acetylmuramate:NADP+ oxidoreductase, EC 1.1.1.158, 1.3.1.98
   UDP-MurNAc + NAD <-> NADH + H+ + UDP-N-acetylglucosamine enolpyruvate  (cytosol)
   Genes: moc:BB934_19080

14. UDP-N-acetyl-D-glucosamine 2-epimerase, EC 5.1.3.14
   UDP-N-acetylglucosamine <-> UDP-N-acetyl-D-mannosamine  (cytosol)
   Genes: mico:GDR74_17470

15. UDP-N-acetyl-D-mannosamine:NAD+ 1-oxidoreductase, EC 1.1.1.-, 1.1.1.336
   UDP-N-acetyl-D-mannosamine + H2O + 2 NAD <-> UDP-N-acetyl-D-mannosaminouronate + 2 NADH + 3 H+  (cytosol)
   Genes: mico:GDR74_17465

16. N-Acetylmuramate 6-Phosphate Hydro-Lyase (N-Acetyl-D-Glucosamine 6-Phosphate Forming), EC 4.2.1.126
   2-acetamido-3-O-[(1R)-1-carboxylatoethyl]-2-deoxy-6-O-phosphonato-beta-D-glucopyranose + H2O <-> D-Lactate + N-Acetyl-D-glucosamine 6-phosphate  (cytosol)
   Genes: moc:BB934_15050

17. N-Acetyl-D-glucosamine 6-phosphate 2-epimerase, EC 5.1.3.9
   N-Acetyl-D-glucosamine 6-phosphate <-> N-Acetylmannosamine 6-phosphate  (cytosol)
   Genes: moc:BB934_18885 or lbo:LBWT_22030 or miv:C4E04_17830

18. ATP:N-acyl-D-mannosamine 6-phosphotransferase, EC 2.7.1.60
   N-Acetyl-D-mannosamine + ATP <-> ADP + H+ + N-Acetylmannosamine 6-phosphate  (cytosol)
   Genes: miv:C4E04_17830

19. CDP-3,6-dideoxy-D-glucose 2-epimerase, EC 5.1.3.10
   CDPparatose <-> CDPtyvelose  (cytosol)
   Genes: mico:GDR74_16155 or pcay:FRD00_19535

Genes: moc:BB934_34330, hdi:HDIA_0884, moc:BB934_05320, mpli:E1742_16830, moc:BB934_07150, muz:H4N58_10215, nda:Ndas_3714, moc:BB934_15090, moc:BB934_34340, moc:BB934_00840, dat:HRM2_25130, ltr:EVS81_13505, mico:GDR74_17465, moc:BB934_18885, lbo:LBWT_22030, miv:C4E04_17830, moc:BB934_23435, mrub:DEO27_011505, aak:AA2016_0161, rbar:AWN76_000305, gme:Gmet_0885, moc:BB934_08405, moc:BB934_15105, moc:BB934_15045, mico:GDR74_17470, moc:BB934_15050, mico:GDR74_16155, pcay:FRD00_19535, moc:BB934_19080

Subsystem: Amino sugar and nucleotide sugar metabolism